Organism: Nibribacter ruber. Proteins placed by automatic annotation (unreviewed entries).

Member: glycerol-3-phosphate dehydrogenase [NAD(P)(+)] (EC 1.1.1.94); glycerol-3-phosphate dehydrogenase (NAD(+)) (EC 1.1.1.8). Genes: gpsA (GU926_02595, A0A6P1NTM3)
  sn-glycerol 3-phosphate + NAD(+) = dihydroxyacetone phosphate + NADH + H(+) [RHEA:11092]
  sn-glycerol 3-phosphate + NADP(+) = dihydroxyacetone phosphate + NADPH + H(+) [RHEA:11096]

Pathway: glycerophospholipid metabolism (membrane lipid metabolism) in Nibribacter ruber.
